(S)-allantoin degradation in Nocardia ignorata

Class: Nitrogen metabolism. Proteins placed by automatic annotation (unreviewed entries).

Sub-pathway: (S)-ureidoglycolate from allantoate (aminidohydrolase route)
Step 1 of 1: allantoicase (EC 3.5.3.4). Genes: alc (DFR75_1011978, A0A4R6PXE2)
  allantoate + H2O = (S)-ureidoglycolate + urea [RHEA:11016]
